Aminobenzoate degradation - Halarcobacter bivalviorum
KEGG pathway hbv00627
Organism: Halarcobacter bivalviorum (Prokaryotes > Bacteria > Campylobacterota > Halarcobacter)
The steps and any description are KEGG's general ones. This genome's genes are matched to them by orthology.
Class: Metabolism > Xenobiotics biodegradation and metabolism

## Reactions
  Phenol => 4-Hydroxybenzoate. 4-Hydroxybenzoate <=> Phenol + CO2 (R01238, EC 4.1.1.61). Catalysed by flavin prenyltransferase: ubiX (ABIV_1523).
